L-leucine biosynthesis in Snodgrassella communis

Class: Amino-acid biosynthesis. Proteins placed by automatic annotation (unreviewed entries).

Sub-pathway: L-leucine from 3-methyl-2-oxobutanoate
Step 1 of 4: 2-isopropylmalate synthase (EC 2.3.3.13). Genes: leuA (SALWKB29_2096, A0A836MMX9)
  3-methyl-2-oxobutanoate + acetyl-CoA + H2O = (2S)-2-isopropylmalate + CoA + H(+) [RHEA:21524]
Step 2 of 4: 3-isopropylmalate dehydratase (EC 4.2.1.33). Genes: leuC (SALWKB29_0440, A0A836MQL4), leuD (SALWKB29_0443, A0A836Z5T4)
  (2R,3S)-3-isopropylmalate = (2S)-2-isopropylmalate [RHEA:32287]
Step 3 of 4: 3-isopropylmalate dehydrogenase (EC 1.1.1.85). Genes: leuB (SALWKB29_0444, A0A836Z3L6)
  (2R,3S)-3-isopropylmalate + NAD(+) = 4-methyl-2-oxopentanoate + CO2 + NADH [RHEA:32271]
Step 4 of 4: branched-chain-amino-acid transaminase (EC 2.6.1.42). Genes: ilvE (SALWKB29_1895, A0A836MQ02)
  L-leucine + 2-oxoglutarate = 4-methyl-2-oxopentanoate + L-glutamate [RHEA:18321]
  L-valine + 2-oxoglutarate = 3-methyl-2-oxobutanoate + L-glutamate [RHEA:24813]
  L-isoleucine + 2-oxoglutarate = (S)-3-methyl-2-oxopentanoate + L-glutamate [RHEA:24801]
